(R)-mevalonate biosynthesis in Parasteatoda tepidariorum

Class: Metabolic intermediate biosynthesis. Proteins placed by automatic annotation (unreviewed entries).

Sub-pathway: (R)-mevalonate from acetyl-CoA
Step 3 of 3: hydroxymethylglutaryl-CoA reductase (NADPH) (EC 1.1.1.34). Genes: A0A2L2XWF1, A0A2L2XWF4, A0A2L2XWG3
  (R)-mevalonate + 2 NADP(+) + CoA = (3S)-3-hydroxy-3-methylglutaryl-CoA + 2 NADPH + 2 H(+) [RHEA:15989]
